Thiamine biosynthesis in Chenggangzhangella methanolivorans CHL1

Genome GCF_019797865.1 (Alphaproteobacteria); 5 of 11 orthologous groups present.

- ThiC, 4-amino-2-methyl-5-hydroxymethylpyrimidine (HMP) synthase ThiC (COG0422; EC 4.1.99.17): K6K41_RS22440 (WP_261402349.1, 626 aa)
- ThiD, Hydroxymethylpyrimidine/phosphomethylpyrimidine kinase (COG0351; EC 2.7.1.49;EC 2.7.4.7): K6K41_RS28835 (WP_261403370.1, 270 aa)
- ThiS, Sulfur carrier protein ThiS (COG2104): K6K41_RS02635 (WP_261403779.1, 65 aa)
- ThiE, Thiamine monophosphate synthase (COG0352; EC 2.5.1.3): K6K41_RS02645 (WP_261403780.1, 204 aa), K6K41_RS08370 (WP_261404654.1, 210 aa)
- ThiL, Thiamine monophosphate kinase (COG0611; EC 2.7.4.16): K6K41_RS23465 (WP_261402497.1, 328 aa)
Not found in this genome: ThiI (COG0301), ThiG (COG2022), ThiH (COG1060), ThiM (COG2145), ThiN (COG1564), ThiR (COG1992)
